Organism: Saccharothrix saharensis. Proteins placed by automatic annotation (unreviewed entries).

Member: pyrroloquinoline-quinone synthase (EC 1.3.3.11). Genes: pqqC (FHX81_3548, A0A543JEB3)
  6-(2-amino-2-carboxyethyl)-7,8-dioxo-1,2,3,4,7,8-hexahydroquinoline-2,4-dicarboxylate + 3 O2 = pyrroloquinoline quinone + 2 H2O2 + 2 H2O + H(+) [RHEA:10692]
Member: PqqA peptide cyclase (EC 1.21.98.4). Genes: pqqE (FHX81_3550, A0A543JEB4)
  [PQQ precursor protein] + S-adenosyl-L-methionine = E-Y cross-linked-[PQQ precursor protein] + 5'-deoxyadenosine + L-methionine + H(+) [RHEA:56836]
Other members. Genes: FHX81_3549 (A0A543JEA6), pqqB (FHX81_3551, A0A543JEF9), FHX81_3547 (A0A543JEH8)

Pathway: pyrroloquinoline quinone biosynthesis (cofactor biosynthesis) in Saccharothrix saharensis.
